One subsystem of AGORA2 Pseudomonas oleovorans MOIL14HWK12, a genome-scale metabolic model of Pseudomonas oleovorans MOIL14HWK12, version 2.01: 3 reactions and 1 gene.
Reactions are grouped by the subsystem they have in other AGORA2 strains.

reaction | equation | compartment | EC | gene rule | PMID
salicylate,NADH:oxygen oxidoreductase | 4-Hydroxymethylsalicylate + 2 proton + Nicotinamide adenine dinucleotide - reduced + O2 -> 4-Hydroxymethylcatechol + Carbon dioxide + Water + Nicotinamide adenine dinucleotide | cytoplasm | 1.14.13.1 | g.206609.CDS.2384 | -
salicylate,NADH:oxygen oxidoreductase | 2 proton + m-Cresotic acid + Nicotinamide adenine dinucleotide - reduced + O2 -> 4-Methylcatechol + Carbon dioxide + Water + Nicotinamide adenine dinucleotide | cytoplasm | 1.14.13.1 | g.206609.CDS.2384 | -
salicylate,NADH:oxygen oxidoreductase | 3-Methylsalicylate + 2 proton + Nicotinamide adenine dinucleotide - reduced + O2 -> 3-Methylcatechol + Carbon dioxide + Water + Nicotinamide adenine dinucleotide | cytoplasm | 1.14.13.1 | g.206609.CDS.2384 | -

Subsystem: Naphthalene degradation